Organism: Diaporthe helianthi. Proteins placed by automatic annotation (unreviewed entries).

Member: tetrahydrofolate synthase (EC 6.3.2.17). Genes: DHEL01_v206970 (A0A2P5HWJ4), DHEL01_v206969 (A0A2P5HWK5)
  (6S)-5,6,7,8-tetrahydrofolyl-(gamma-L-Glu)(n) + L-glutamate + ATP = (6S)-5,6,7,8-tetrahydrofolyl-(gamma-L-Glu)(n+1) + ADP + phosphate + H(+) [RHEA:10580]
Other members. Genes: DHEL01_v203945 (A0A2P5I586)

Pathway: tetrahydrofolylpolyglutamate biosynthesis (cofactor biosynthesis) in Diaporthe helianthi.
